Monobactam biosynthesis - Amycolatopsis acidiphila
KEGG pathway aacd00261
Organism: Amycolatopsis acidiphila (Prokaryotes > Bacteria > Actinomycetota > Amycolatopsis)
Derived from the reference map by orthology, which does not show that the pathway is active here.
Class: Metabolism > Biosynthesis of other secondary metabolites

Monobactams are beta-lactam antibiotics containing a monocyclic beta-lactam nucleus, which is structurally different from penicillin and cephalosporin core structures with another fused ring. This diagram shows biosynthesis of nocardicin A, a naturally occurring monobactam, via the pentapeptide formed by condensation of L-4-hydroxyphenylglycine (L-pHPG), L-arginine and L-serine. Other naturally occurring monobactams are also shown but the biosynthetic pathway is not yet fully characterized. Sulfazecin and other 3-aminomonobactamic acid derivatives are derived from serine or threonine, and tabtoxinine-beta-lactam is a phytotoxin. Aztreonam, a synthetic monobactam originally isolated as SQ 26,180 from Chromobacterium violaceum, is the first clinically used monobactam.

## Reactions
  L-4-Hydroxyphenylglycine + L-Arginine + L-Serine => Nocardicin G. 5 ATP + 3 L-4-Hydroxyphenylglycine + L-Arginine + L-Serine + H2O <=> 5 AMP + 5 Diphosphate + Nocardicin G + L-4-Hydroxyphenylglycyl-L-arginine (R10880). Catalysed by MbtH protein: LWP59_02810, LWP59_10695.
  L-Aspartate => 4-Phospho-L-aspartate. ATP + L-Aspartate <=> ADP + 4-Phospho-L-aspartate (R00480, EC 2.7.2.4). Catalysed by aspartate kinase: LWP59_36780.
  Sulfate => Adenylyl sulfate. ATP + Sulfate <=> Diphosphate + Adenylyl sulfate (R00529, EC 2.7.7.4). Catalysed by bifunctional enzyme CysN/CysC: cysC (LWP59_10840); sulfate adenylyltransferase subunit 1: LWP59_09365; sulfate adenylyltransferase subunit 2: cysD (LWP59_09370), cysD (LWP59_10835).
  Pyruvate + L-Aspartate 4-semialdehyde => (2S,4S)-4-Hydroxy-2,3,4,5-tetrahydrodipicolinate. L-Aspartate 4-semialdehyde + Pyruvate <=> (2S,4S)-4-Hydroxy-2,3,4,5-tetrahydrodipicolinate + H2O (R10147, EC 4.3.3.7). Catalysed by 4-hydroxy-tetrahydrodipicolinate synthase: dapA (LWP59_11060), LWP59_13205, dapA (LWP59_16880), LWP59_21890.
  (2S,4S)-4-Hydroxy-2,3,4,5-tetrahydrodipicolinate => 2,3,4,5-Tetrahydrodipicolinate. 2,3,4,5-Tetrahydrodipicolinate + NAD+ + H2O <=> (2S,4S)-4-Hydroxy-2,3,4,5-tetrahydrodipicolinate + NADH + H+ (R04198, EC 1.17.1.8). Catalysed by 4-hydroxy-tetrahydrodipicolinate reductase: dapB (LWP59_10985).
  (2S,4S)-4-Hydroxy-2,3,4,5-tetrahydrodipicolinate => 2,3,4,5-Tetrahydrodipicolinate. 2,3,4,5-Tetrahydrodipicolinate + NADP+ + H2O <=> (2S,4S)-4-Hydroxy-2,3,4,5-tetrahydrodipicolinate + NADPH + H+ (R04199, EC 1.17.1.8). Catalysed by 4-hydroxy-tetrahydrodipicolinate reductase: dapB.
  (S)-4-Hydroxymandelate => 4-Hydroxyphenylglyoxylate. (S)-4-Hydroxymandelate + Oxygen <=> 4-Hydroxyphenylglyoxylate + Hydrogen peroxide (R06633, EC 1.1.3.46). Catalysed by 4-hydroxymandelate oxidase: LWP59_10735.

## Other genes on the map
  LWP59_36775: aspartate-semialdehyde dehydrogenase [K00133; EC 1.2.1.11]
